Biotin biosynthesis in Chara braunii

Class: Cofactor biosynthesis. Proteins placed by automatic annotation (unreviewed entries).

Other members. Genes: CBR_g30689 (A0A388LDE1)
